Organism: Streptococcus thermophilus LMG 18311. Proteins placed by automatic annotation (unreviewed entries).

Sub-pathway: phenylpyruvate from prephenate
Step 1 of 1: prephenate dehydratase (EC 4.2.1.51). Genes: pheA (stu0647, Q5M549)
  prephenate + H(+) = 3-phenylpyruvate + CO2 + H2O [RHEA:21648]

Pathway: L-phenylalanine biosynthesis (amino-acid biosynthesis) in Streptococcus thermophilus LMG 18311.
